Pathway: Protein export - Chamaea fasciata (wrentit)
KEGG pathway cfai03060
Organism: Chamaea fasciata (wrentit) (Eukaryotes > Animals > Birds > Passeriformes)
Projected from a reference pathway through KEGG orthologs, so not all of it need apply to this organism.
Only part of this genome's gene assignments is listed here.
Class: Genetic Information Processing > Folding, sorting and degradation

Genes:
- GET3 (136304032): arsenite/tail-anchored protein-transporting ATPase [K01551; EC 7.3.2.7, 7.3.-.-]
- SRP14 (136292499): signal recognition particle subunit SRP14 [K03104]
- SRP19 (136288525): signal recognition particle subunit SRP19 [K03105]
- 136292553: signal recognition particle subunit SRP54 [K03106; EC 3.6.5.4]
- SRP68 (136299088): signal recognition particle subunit SRP68 [K03107]
- SRP72 (136291264): signal recognition particle subunit SRP72 [K03108]
- SRP9 (136286520): signal recognition particle subunit SRP9 [K03109]
- SEC61G (136294035): protein transport protein SEC61 subunit gamma and related proteins [K07342]
- SEC61B (136290337): protein transport protein SEC61 subunit beta [K09481]
- HSPA5 (136299510): endoplasmic reticulum chaperone BiP [K09490; EC 5.6.1.10]
- SEC63 (136287081): translocation protein SEC63 [K09540]
- IMMP1L (136292038): mitochondrial inner membrane protease subunit 1 [K09647; EC 3.4.21.-]
- IMMP2L (136289363): mitochondrial inner membrane protease subunit 2 [K09648; EC 3.4.21.-]
- SEC61A2 (136289193): protein transport protein SEC61 subunit alpha [K10956]
- SEC61A1 (136296312): protein transport protein SEC61 subunit alpha [K10956]
- SRPRB (136295549): signal recognition particle receptor subunit beta [K12272]
- SEC62 (136295251): translocation protein SEC62 [K12275]
- SPCS2 (136303472): signal peptidase complex subunit 2 [K12947; EC 3.4.-.-]
- SPCS3 (136291162): signal peptidase complex subunit 3 [K12948; EC 3.4.-.-]
- SRPRA (136300751): signal recognition particle receptor subunit alpha [K13431]
- SGTA (136302129): small glutamine-rich tetratricopeptide repeat-containing protein alpha [K16365]
- GET4 (136298075): Golgi to ER traffic protein 4 [K23387]
- TMEM208 (136295844): SRP-independent targeting protein 2 [K27164]
